5-phospho-alpha-D-ribose 1-diphosphate biosynthesis in Methylomicrobium album BG8

Class: Metabolic intermediate biosynthesis. Proteins placed by automatic annotation (unreviewed entries).

Sub-pathway: 5-phospho-alpha-D-ribose 1-diphosphate from D-ribose 5-phosphate (route I)
Step 1 of 1: ribose-phosphate diphosphokinase (EC 2.7.6.1). Genes: prs (Metal_3334, H8GQ58)
  D-ribose 5-phosphate + ATP = 5-phospho-alpha-D-ribose 1-diphosphate + AMP + H(+) [RHEA:15609]
